Organism: Persephonella marina EX-H1. Proteins placed by automatic annotation (unreviewed entries).

Other members. Genes: folK (PERMA_2015, C0QSX2)

Pathway: tetrahydrofolate biosynthesis (cofactor biosynthesis) in Persephonella marina EX-H1.
